Glycogen metabolism

Organism: Sus scrofa
Source: Reactome R-SSC-8982491; GO: glycogen metabolic process (GO:0005977)

Inferred computationally, by protein orthology, from the curated human pathway; names of forms and residue numbers follow that pathway's proteins.

Evidence (PubMed): 5264799, 22248338, 4320262, 183599, 9806880, 18651836

Part of: Carbohydrate metabolism
Contains the pathways:
- Glycogen breakdown (glycogenolysis)
- Glycogen synthesis

Participating genes (sub-pathways included) (15): AGL, AKR1E2, GAA, GBE1, GYG1, GYG2, GYS1, GYS2, PHKA2, PHKB, PHKG2, PPP1R3C, PYGL, PYGM, UGP2